Organism: Sphingomonas gei. Proteins placed by automatic annotation (unreviewed entries).

Sub-pathway: 5-aminolevulinate from glycine
Step 1 of 1: 5-aminolevulinate synthase (EC 2.3.1.37). Genes: hemA (E5A73_11195, A0A4S1XAR1)
  succinyl-CoA + glycine + H(+) = 5-aminolevulinate + CO2 + CoA [RHEA:12921]

Sub-pathway: coproporphyrinogen-III from 5-aminolevulinate
Step 1 of 4: porphobilinogen synthase (EC 4.2.1.24). Genes: hemB (E5A73_02935, A0A4S1XLH8)
  2 5-aminolevulinate = porphobilinogen + 2 H2O + H(+) [RHEA:24064]
Step 2 of 4: hydroxymethylbilane synthase (EC 2.5.1.61). Genes: hemC (E5A73_10865, A0A4S1XCJ1)
  4 porphobilinogen + H2O = hydroxymethylbilane + 4 NH4(+) [RHEA:13185]
Step 4 of 4: uroporphyrinogen decarboxylase (EC 4.1.1.37). Genes: hemE (E5A73_10675, A0A4V3QZ94)
  uroporphyrinogen III + 4 H(+) = coproporphyrinogen III + 4 CO2 [RHEA:19865]

Sub-pathway: protoporphyrin-IX from protoporphyrinogen-IX
Step 1 of 1. Genes: E5A73_11310 (A0A4S1XAS7), E5A73_10680 (A0A4S1XCB9)
  protoporphyrinogen IX + 3 A = protoporphyrin IX + 3 AH2 [RHEA:62000]

Pathway: protoporphyrin-IX biosynthesis (porphyrin-containing compound metabolism) in Sphingomonas gei.
